One subsystem of EMBL GEMs Kitasatospora mediocidica KCTC 9733, a genome-scale metabolic model of Kitasatospora mediocidica KCTC 9733: 3 reactions and 1 gene.
The model file names no subsystems; reactions are grouped by the subsystem or pathway that their identifiers have in BiGG, VMH, KEGG or MetaCyc, so a group may be only a fragment of its pathway.

1. Galactose 1 phosphate uridylyltransferase, EC 2.7.7.64
   Alpha-D-Galactose 1-phosphate + H+ + UTP <-> Diphosphate + UDPgalactose  (cytosol)
   Genes: WP_035798484.1

2. Beta-glucuronidase (tryptophanyl)
   H2O + Tryptophanyl-beta-D-glucuronide -> D-Glucuronate + H+ + L-Tryptophan  (cytosol)

3. Glucuronosyltransferase (tryptophanyl)
   L-Tryptophan + UDP-D-glucuronate <-> UDP + Tryptophanyl-beta-D-glucuronide  (cytosol)

Subsystem: Galactose metabolism